CDP-diacylglycerol biosynthesis in Sulfurovum indicum

Class: Phospholipid metabolism. Proteins placed by automatic annotation (unreviewed entries).

Sub-pathway: CDP-diacylglycerol from sn-glycerol 3-phosphate
Step 3 of 3: phosphatidate cytidylyltransferase (EC 2.7.7.41). Genes: IMZ28_10090 (A0A7M1S2U5)
  a 1,2-diacyl-sn-glycero-3-phosphate + CTP + H(+) = a CDP-1,2-diacyl-sn-glycerol + diphosphate [RHEA:16229]
